A KEGG organism pathway
Organism: Desulfosporosinus orientis (Prokaryotes > Bacteria > Clostridia > Desulfosporosinus)
Projected from a reference pathway through KEGG orthologs, so not all of it need apply to this organism.

Reaction sequence 1 (genes listed for only part of it)
1) UDP-N-acetyl-alpha-D-glucosamine => UDP-N-acetyl-2-amino-2-deoxy-D-glucuronate. UDP-N-acetyl-alpha-D-glucosamine + 2 NAD+ + H2O <=> UDP-N-acetyl-2-amino-2-deoxy-D-glucuronate + 2 NADH + 2 H+ (R00421, EC 1.1.1.136). Catalysed by UDP-N-acetyl-D-glucosamine dehydrogenase: Desor_5338.
2) UDP-N-acetyl-2-amino-2-deoxy-D-glucuronate => UDP-2-acetamido-2-deoxy-alpha-D-ribo-hex-3-uluronate. UDP-N-acetyl-2-amino-2-deoxy-D-glucuronate + NAD+ <=> UDP-2-acetamido-2-deoxy-alpha-D-ribo-hex-3-uluronate + NADH + H+ (R10140, EC 1.1.1.335). Catalysed by UDP-N-acetyl-2-amino-2-deoxyglucuronate dehydrogenase: Desor_5337.
3) UDP-2-acetamido-2-deoxy-alpha-D-ribo-hex-3-uluronate => UDP-2-acetamido-3-amino-2,3-dideoxy-alpha-D-glucuronate. Reaction R10141. No gene is listed for this step.
4) UDP-2-acetamido-3-amino-2,3-dideoxy-alpha-D-glucuronate => UDP-2,3-diacetamido-2,3-dideoxy-alpha-D-glucuronate. Reaction R10100. No gene is listed for this step.
5) UDP-2,3-diacetamido-2,3-dideoxy-alpha-D-glucuronate <=> UDP-2,3-diacetamido-2,3-dideoxy-alpha-D-mannuronate (R09600, EC 5.1.3.23). Catalysed by UDP-GlcNAc3NAcA epimerase: Desor_5330.

Reaction sequence 2 (genes listed for only part of it)
1) D-Glucose 1-phosphate => dTDP-glucose. dTTP + D-Glucose 1-phosphate <=> Diphosphate + dTDP-glucose (R02328, EC 2.7.7.24). Catalysed by glucose-1-phosphate thymidylyltransferase: Desor_5124, Desor_5129.
2) dTDP-glucose => dTDP-4-oxo-6-deoxy-D-glucose. dTDP-glucose <=> dTDP-4-oxo-6-deoxy-D-glucose + H2O (R06513, EC 4.2.1.46). Catalysed by dTDP-glucose 4,6-dehydratase: Desor_5123, Desor_5128, Desor_0358.
3) dTDP-4-oxo-6-deoxy-D-glucose => dTDP-4-dehydro-beta-L-rhamnose. Reaction R06514. No gene is listed for this step.
4) dTDP-4-dehydro-beta-L-rhamnose => dTDP-L-rhamnose. Reaction R02777. No gene is listed for this step.

Further reactions
* UDP-glucose => UDP-glucuronate. UDP-glucose + H2O + 2 NAD+ <=> UDP-glucuronate + 2 NADH + 2 H+ (R00286, EC 1.1.1.22). Catalysed by UDPglucose 6-dehydrogenase: Desor_1860.
* UDP-2,4-bis(acetamido)-2,4,6-trideoxy-beta-L-altropyranose => 2,4-Bis(acetamido)-2,4,6-trideoxy-beta-L-altropyranose. UDP-2,4-bis(acetamido)-2,4,6-trideoxy-beta-L-altropyranose + H2O <=> 2,4-Bis(acetamido)-2,4,6-trideoxy-beta-L-altropyranose + UDP (R09834, EC 3.6.1.57). Catalysed by UDP-2,4-diacetamido-2,4,6-trideoxy-beta-L-altropyranose hydrolase: Desor_4903.
* 2,4-Bis(acetamido)-2,4,6-trideoxy-beta-L-altropyranose => Pseudaminic acid. 2,4-Bis(acetamido)-2,4,6-trideoxy-beta-L-altropyranose + Phosphoenolpyruvate + H2O <=> Pseudaminic acid + Orthophosphate (R09841, EC 2.5.1.97). Catalysed by pseudaminic acid synthase: Desor_4905.
* GDP-4-dehydro-6-deoxy-D-mannose => GDP-4-amino-4,6-dideoxy-alpha-D-mannose. GDP-4-amino-4,6-dideoxy-alpha-D-mannose + 2-Oxoglutarate <=> GDP-4-dehydro-6-deoxy-D-mannose + L-Glutamate (R10460, EC 2.6.1.102). Catalysed by perosamine synthetase: Desor_5143, Desor_0351.
* UDP-N-acetyl-alpha-D-glucosamine <=> UDP-N-acetyl-D-mannosamine (R00420, EC 5.1.3.14). Catalysed by UDP-N-acetylglucosamine 2-epimerase (non-hydrolysing): Desor_5528.
* D-Glucose 1-phosphate <=> UDP-glucose. UTP + D-Glucose 1-phosphate <=> Diphosphate + UDP-glucose (R00289, EC 2.7.7.9). Catalysed by UTP--glucose-1-phosphate uridylyltransferase: Desor_5344, Desor_3603.
* N-Acetyl-alpha-D-glucosamine 1-phosphate => UDP-N-acetyl-alpha-D-glucosamine. UTP + N-Acetyl-alpha-D-glucosamine 1-phosphate <=> Diphosphate + UDP-N-acetyl-alpha-D-glucosamine (R00416, EC 2.7.7.23). Catalysed by bifunctional UDP-N-acetylglucosamine pyrophosphorylase / glucosamine-1-phosphate N-acetyltransferase: Desor_0057.

Other genes on the map
* Desor_4901: nucleoside-diphosphate-sugar epimerase [K01784; EC 5.1.3.2]
* Desor_3607: UDP-glucose-4-epimerase [K01784; EC 5.1.3.2]
* Desor_5182: nucleoside-diphosphate-sugar epimerase [K08679; EC 5.1.3.6]

This pathway is O-Antigen nucleotide sugar biosynthesis - Desulfosporosinus orientis.
KEGG pathway dor00541
Class: Metabolism > Glycan biosynthesis and metabolism

Modules complete in this genome
* CMP-Leg5Ac7Ac biosynthesis, UDP-BacNAc4NAc => CMP-Leg5Ac7Ac (M01011)
